DTTP biosynthesis in Azohydromonas caseinilytica

Class: Pyrimidine metabolism. Proteins placed by automatic annotation (unreviewed entries).

Member: thymidylate synthase (EC 2.1.1.45). Genes: thyA (HHL10_11345, A0A848FB63)
  dUMP + (6R)-5,10-methylene-5,6,7,8-tetrahydrofolate = 7,8-dihydrofolate + dTMP [RHEA:12104]
